Protein lipoylation via endogenous pathway in Streptomyces nitrosporeus

Class: Protein modification. Proteins placed by automatic annotation (unreviewed entries).

Sub-pathway: protein N(6)-(lipoyl)lysine from octanoyl-[acyl-carrier-protein]
Step 1 of 2: lipoyl(octanoyl) transferase (EC 2.3.1.181). Genes: lipB (CP967_25115, A0A5J6FFG0)
  octanoyl-[ACP] + L-lysyl-[protein] = N(6)-octanoyl-L-lysyl-[protein] + holo-[ACP] + H(+) [RHEA:17665]
Step 2 of 2: lipoyl synthase (EC 2.8.1.8). Genes: lipA (CP967_25110, A0A5J6FIS8)
  [[Fe-S] cluster scaffold protein carrying a second [4Fe-4S](2+) cluster] + N(6)-octanoyl-L-lysyl-[protein] + 2 oxidized [2Fe-2S]-[ferredoxin] + 2 S-adenosyl-L-methionine + 4 H(+) = [[Fe-S] cluster scaffold protein] + N(6)-[(R)-dihydrolipoyl]-L-lysyl-[protein] + 4 Fe(3+) + 2 hydrogen sulfide + 2 5'-deoxyadenosine + 2 L-methionine + 2 reduced [2Fe-2S]-[ferredoxin] [RHEA:16585]
